Exchange and demand reactions in Arthrobacter subterraneus NP 1H
Subsystem of EMBL GEMs Arthrobacter subterraneus NP 1H, a genome-scale metabolic model of Arthrobacter subterraneus NP 1H. It holds 138 reactions.

Boundary reactions, extracellular space, both ways: D-Glucose; H2O; H+; 2-Phosphoglycolate; 3 Hydroxyphenylacetic acid; L-alanine-D-glutamate-meso-2,6-diaminoheptanedioate; 4-Aminobenzoate; L-Alanine; Chloride; 5-Dehydro-D-gluconate; Dextrin; L-Arabinose; L Arabinitol; Acetaldehyde; Choline; Phosphate; R Acetoin; Acetyl-cystine-bimane; Ammonium; Adenine; L-Malate; D-Alanyl-D-alanine; L-Asparagine; D-Alanine; L-Glutamine; L-Serine; L-Threonine; L-Arginine; Allantoin; Cys-Gly; Maltose; Amylose (n=300 repeat units, alpha-1,4-glc); N-Acetyl-D-glucosamine(anhydrous)N-Acetylmuramic acid; D Arabinose; Ornithine; Arsenite; Arsenate; Potassium; L-Proline; Cellobiose; Methanol; Alpha Methyl D glucoside; Beta Methylglucoside; Bimane; Butanesulfonate; Benzoate; Calcium; Magnesium; Mn2+; Co2+; Zinc; Succinate; Formate; CO2; L-Carnitine; Cu2+; O2; L-Glutamate; Diacetyl; D-Lactate; Deoxyribose; Fe2+; D-Fructose; D-Fructuronate; Fumarate; Reduced glutathione; D-Gluconate; D Gluconate; D-Glucarate; D-Glucuronate; D-Glyceraldehyde; Glycine betaine; Glycolate; Glycogen (n=1500 repeat units) (glc alpha 1,4/6 glc); Glycogen; Glycerol; Guanine; Carbonic acid; Hydrogen sulfide; 3-hydroxycinnamic acid; Protoheme; Hexanesulfonate; L-Histidine; 4-Hydroxyphenylacetate; 3-(3-hydroxy-phenyl)propionate; Hypoxanthine; Taurine; Isobutyrate; Indole 3 acetaldehyde; L-Idonate; Myo-Inositol; Lactose; L-Lactate; D-Malate; Maltoheptaose; D-Mannose 6-phosphate; Two linked disacharide pentapeptide murein units (uncrosslinked, middle of chain); Two disacharide linked murein units, pentapeptide crosslinked tetrapeptide (A2pm->D-ala) (middle of chain); Two disacharide linked murein units, pentapeptide corsslinked tripeptide (A2pm->A2pm) (middle of chain); Three linked disacharide pentapeptide murein units (uncrosslinked, middle of chain); Three disacharide linked murein units (pentapeptide crosslinked tetrapeptide (A2pm->D-ala) tetrapeptide corsslinked tetrapeptide (A2pm->D-ala)) (middle of chain); D-Mannitol; Undecaprenyl-diphospho-N-acetylmuramoyl-(N-acetylglucosamine)-L-ala-D-glu-meso-2,6-diaminopimeloyl-D-ala-D-ala; Undecaprenyl diphosphate; Methanesulfonate; Nitrite; UMP; Nitrate; Nitric oxide; Undecaprenyl diphosphate galactose-rhamnose-mannose-abequose-acetyl; Phenylacetaldehyde; Phenylacetic acid; (R)-Pantothenate; Propionate (n-C3:0); Phosphonate; Putrescine; Sulfate; Urate; Raffinose; Spermidine; Urea; D-Ribose; L-Rhamnose; Salmochelin-S4-Fe-III; Salmochelin-S4; D-Sorbitol; Shikimate; Sulfur; Sucrose; D-tartrate; L-tartrate; Trehalose; Tetradecenoate (n-C14:1); Uracil; Xanthine; D-Xylose.
Boundary reactions, cytosol, leaves the system: 4-Hydroxy-benzyl alcohol; Siroheme.